Organism: Brassica napus
Source: MapMan bin assignment (PLAZA 5.0)

Pathway (33):
C01p06090, A07p43560, A06p41650, C05p21500, A01p00880, C04p71450, C01p01010, A09p42390, A08p28550, A03p25160, C05p60900, A09p10150, C08p21500, A04p16530, A08p04400, C01p05160, A05p20860, C07p35970, BNapus_Darmor_BZH_scaffold_118p00200, C04p51060, A04p33720, A03p34650, C03p30000, A05p41690, C03p42120,
A05p05320, C09p12030, C08p04710, C05p35350, C01p00580, C06p52230, A01p00420, A01p04750

Phenylalanine and tyrosine (36):
C06p53040, A07p35670, A07p31640, C08p14960, A02p00720, A03p24620, A06p26900, A09p65960, C06p40550, C07p15230, C08p50090, A04p21160, C05p09890, A09p04000, A06p08340, C07p38100, C09p53940, C08p50070, C09p04220, C05p59680, A06p40060, C03p29350, C03p42990, A08p33230, A10p18290,
C04p56990, C02p04720, A03p35380, C06p37020, C08p44820, BNapus_Darmor_BZH_scaffold_38p00530, C03p67310, C04p58660, A05p40570, A09p61260, C02p11060

Tryptophan (31):
A02p04620 A03p02410 A03p26150 A03p44300 A03p57040 A06p39320 A08p26790 A09p02040 A09p39040 A09p47590 A10p12100 A10p21530 A10p30630 C02p02440 C02p09560 C03p02750 C03p31210 C03p53670 C03p54710 C03p73170 C05p25470 C06p02570 C07p10260 C07p38950 C07p55030
C08p29790 C09p02130 C09p30460 C09p45310 C09p59000 C09p71100

MapMan bin: Amino acid metabolism > biosynthesis > shikimate family
Identifier: 4.1.5
Parent bin: Amino acid metabolism > biosynthesis
Child terms with annotated genes: Amino acid metabolism > biosynthesis > shikimate family > shikimate pathway (33); Amino acid metabolism > biosynthesis > shikimate family > phenylalanine and tyrosine (36); Amino acid metabolism > biosynthesis > shikimate family > tryptophan (31)
